ethanol degradation II

Organism: Quercus suber
Source: CorkoakCyc enzyme list, placed on PMN pathways by enzyme name (computationally predicted pathway/genome database)

Identifier: PWY66-21
Pathway class: Ethanol Degradation
Evidence in the reference record: computational

Summary (from the reference record of this pathway):
Trees, unlike herbaceous and lower plants, seem to have constitutively high levels of alcohol dehydrogenase activity in their leaves. Ethanol, the substrate for this enzyme, has been detected in the xylem sap of poplar [PMID 16666209], and ethanol levels in the transpiration stream may rise after fermentation occurs in flooded roots. Trees may use alcohol dehydrogenase-dependent oxidative ethanol degradation to recover the carbon and energy that are invested in ethanol production [PMID 12231807]. There is good evidence for the existence of this pathway in poplar. First of all, when radiolabeled ethanol is applied to exised leaves, labeled acetate is produced [PMID 12231807]. This could be achieved using alcohol dehydrogenase (depicted in this pathway) or catalase as shown in ethanol degradation IV. Alcohol dehydrogenase activity can be detected in poplar leaves, stems, and roots [PMID 16665586, 16666209], indicating that this version of the pathway is likely to exist. In humans, this ethanol degradation pathway begins with conversion of ethanol to acetaldehyde by cytosolic alcohol dehydrogenase. The resulting acetaldehyde passes into the mitochondrial compartment where it is converted to acetate (by mitochondrial aldehyde dehydrogenase).. Plants have both cytosolic and mitochondrial aldehyde dehydrogenases [PMID 16656475] and it is not clear what subcellular movements of intermediate compounds occur in poplar. Experimental support for the last step in this pathway has also been obtained. Labeled TCA cycle intermediates can be identified during ethanol feeding experiments, which is consistent with the labeled acetate being converted to acetyl-CoA and then fed into primary metabolism [PMID 12231807]. Four distinct human ethanol degradation pathways have been described - three oxidative pathways and one nonoxidative pathway (see MetaCyc). The exact set of ethanol degradation mechanisms present in poplar trees have not yet been determined.

Reaction steps:
1. ethanol + NAD+ <=> acetaldehyde + NADH + H+ (EC 1.1.1.1; ALCOHOL-DEHYDROG-RXN)
   enzyme: alcohol dehydrogenase, encoded by LOC112040907, LOC112002462, LOC112002617, LOC111989518, LOC111989520, LOC111989521, LOC112002739, LOC111990054, LOC112018306, LOC112018633, LOC112018655, LOC112018693, LOC111990884, LOC112005657, LOC112021287, LOC111992949, LOC112023189, LOC112023922, LOC112023924, LOC112025054, LOC112008106, LOC111994454, LOC112008972, LOC111995488, LOC112009455, LOC112009648, LOC111995876, LOC112009944, LOC112029883, LOC112029920, LOC111997180, LOC111997183, LOC112011081, LOC112031573, LOC112011292, LOC112011464, LOC112033672, LOC112012208, LOC112034378, LOC112012622, LOC112034402, LOC111985452, LOC111985453, LOC112012888, LOC112014027, LOC112014344, LOC112014809, LOC111988342, LOC112001354, LOC112016171, LOC111989044, LOC112040495
   enzyme: ethanol dehydrogenase, encoded by LOC112004230, LOC112020695, LOC112006577, LOC111994852, LOC111995222, LOC111983730, LOC112036840
2. acetaldehyde + H2O + NAD+ => acetate + NADH + 2 H+ (EC 1.2.1.3; RXN66-3)
   enzyme: acetaldehyde dehydrogenase, encoded by LOC112014027
3. coenzyme A + acetate + ATP <=> acetyl-CoA + diphosphate + AMP (EC 6.2.1.1; ACETATE--COA-LIGASE-RXN)
   enzyme: acetyl-CoA synthetase (AMP-forming), encoded by LOC111991062, LOC111991063, LOC112007287, LOC111993700, LOC112027345, LOC112034049, LOC112014686, LOC112038082, LOC112039954

Genes (68): LOC112040907, LOC112002462, LOC112002617, LOC111989518, LOC111989520, LOC111989521, LOC112002739, LOC111990054, LOC112018306, LOC112018633, LOC112018655, LOC112004230, LOC112018693, LOC111990884, LOC112005657, LOC112020695, LOC112021287, LOC112006577, LOC111992949, LOC112023189, LOC112023922, LOC112023924, LOC112025054, LOC112008106, LOC111994454, LOC111994852, LOC112008972, LOC111995222, LOC111995488, LOC112009455, LOC112009648, LOC111995876, LOC112009944, LOC112029883, LOC112029920, LOC111983730, LOC111997180, LOC111997183, LOC112011081, LOC112031573, LOC112011292, LOC112011464, LOC112033672, LOC112012208, LOC112034378, LOC112012622, LOC112034402, LOC111985452, LOC111985453, LOC112012888, LOC112036840, LOC112014027, LOC112014344, LOC112014809, LOC111988342, LOC112001354, LOC112016171, LOC111989044, LOC112040495, LOC111991062, LOC111991063, LOC112007287, LOC111993700, LOC112027345, LOC112034049, LOC112014686, LOC112038082, LOC112039954
